Pyridoxal 5'-phosphate salvage in Chryseobacterium salivictor

Class: Cofactor metabolism. Proteins placed by automatic annotation (unreviewed entries).

Sub-pathway: pyridoxal 5'-phosphate from pyridoxine 5'-phosphate
Step 1 of 1: pyridoxal 5'-phosphate synthase (EC 1.4.3.5). Genes: pdxH (NBC122_01770, A0A4P6ZGS4)
  pyridoxine 5'-phosphate + O2 = pyridoxal 5'-phosphate + H2O2 [RHEA:15149]
  pyridoxamine 5'-phosphate + O2 + H2O = pyridoxal 5'-phosphate + H2O2 + NH4(+) [RHEA:15817]
